Lipid metabolism > lipid trafficking > endoplasmic reticulum-plastid lipid transfer > phospholipid transverse translocation
Punica granatum, MapMan bin assignment (PLAZA 5.0)

Identifier: 5.8.2.1
Parent bin: Lipid metabolism > lipid trafficking > endoplasmic reticulum-plastid lipid transfer
Child terms with annotated genes: Lipid metabolism > lipid trafficking > endoplasmic reticulum-plastid lipid transfer > phospholipid transverse translocation > ALA-ALIS flippase complex (12); Lipid metabolism > lipid trafficking > endoplasmic reticulum-plastid lipid transfer > phospholipid transverse translocation > phospholipid scramblase (1)

Lipid metabolism > lipid trafficking > endoplasmic reticulum-plastid lipid transfer > phospholipid transverse translocation > ALA-ALIS flippase complex (12):
- PGR031G2184
- PGR031G3297
- PGR042G1465
- PGR083G0849
- PGR083G1201
- PGR102G1101
- PGR102G2663
- PGR119G1318
- PGR119G1470
- PGR142G0330
- PGR142G2313
- PGR142G3105

Lipid metabolism > lipid trafficking > endoplasmic reticulum-plastid lipid transfer > phospholipid transverse translocation > phospholipid scramblase (1):
- PGR004G1694
